3-chlorocatechol degradation in Caballeronia insecticola

Class: Aromatic compound metabolism. Proteins placed by automatic annotation (unreviewed entries).

Other members. Genes: BRPE64_DCDS08450 (R4X3Y9)
